A KEGG organism pathway
Organism: Flavobacterium crocinum (Prokaryotes > Bacteria > Bacteroidota > Flavobacterium)
Genes are placed on KEGG's reference pathway by orthology. The organism may not use every step.

Reaction sequence 1 (genes listed for only part of it)
Step 1: Palmitoyl-CoA => trans-Hexadec-2-enoyl-CoA. Palmitoyl-CoA + FAD <=> trans-Hexadec-2-enoyl-CoA + FADH2 (R01279, EC 1.3.3.6). Catalysed by acyl-CoA oxidase: HYN56_15065.
Step 2: trans-Hexadec-2-enoyl-CoA <=> (S)-3-Hydroxyhexadecanoyl-CoA. Reaction R04738. No gene is listed for this step.
Step 3: (S)-3-Hydroxyhexadecanoyl-CoA <=> 3-Oxopalmitoyl-CoA. (S)-3-Hydroxyhexadecanoyl-CoA + NAD+ <=> 3-Oxopalmitoyl-CoA + NADH + H+ (R04737, EC 1.1.1.35). Catalysed by 3-hydroxyacyl-CoA dehydrogenase: HYN56_23315.
Step 4: 3-Oxopalmitoyl-CoA <=> Tetradecanoyl-CoA + Acetyl-CoA. Tetradecanoyl-CoA + Acetyl-CoA <=> CoA + 3-Oxopalmitoyl-CoA (R03991, EC 2.3.1.16). Catalysed by acetyl-CoA acyltransferase: HYN56_23325.
Step 5: Tetradecanoyl-CoA => trans-Tetradec-2-enoyl-CoA. Tetradecanoyl-CoA + FAD <=> trans-Tetradec-2-enoyl-CoA + FADH2 (R03990, EC 1.3.3.6). Catalysed by acyl-CoA oxidase: HYN56_15065.
Step 6: trans-Tetradec-2-enoyl-CoA <=> (S)-3-Hydroxytetradecanoyl-CoA. Reaction R04740. No gene is listed for this step.
Step 7: (S)-3-Hydroxytetradecanoyl-CoA <=> 3-Oxotetradecanoyl-CoA. (S)-3-Hydroxytetradecanoyl-CoA + NAD+ <=> 3-Oxotetradecanoyl-CoA + NADH (R04739, EC 1.1.1.35). Catalysed by 3-hydroxyacyl-CoA dehydrogenase: HYN56_23315.
Step 8: 3-Oxotetradecanoyl-CoA <=> Lauroyl-CoA + Acetyl-CoA. Lauroyl-CoA + Acetyl-CoA <=> CoA + 3-Oxotetradecanoyl-CoA (R03858, EC 2.3.1.16). Catalysed by acetyl-CoA acyltransferase: HYN56_23325.
Step 9: Lauroyl-CoA => 2-trans-Dodecenoyl-CoA. Lauroyl-CoA + FAD <=> 2-trans-Dodecenoyl-CoA + FADH2 (R03857, EC 1.3.3.6). Catalysed by acyl-CoA oxidase: HYN56_15065.
Step 10: 2-trans-Dodecenoyl-CoA <=> (S)-3-Hydroxydodecanoyl-CoA. Reaction R04170. No gene is listed for this step.
Step 11: (S)-3-Hydroxydodecanoyl-CoA <=> 3-Oxododecanoyl-CoA. (S)-3-Hydroxydodecanoyl-CoA + NAD+ <=> 3-Oxododecanoyl-CoA + NADH + H+ (R04741, EC 1.1.1.35). Catalysed by 3-hydroxyacyl-CoA dehydrogenase: HYN56_23315.
Step 12: 3-Oxododecanoyl-CoA <=> Decanoyl-CoA + Acetyl-CoA. Decanoyl-CoA + Acetyl-CoA <=> CoA + 3-Oxododecanoyl-CoA (R04742, EC 2.3.1.16). Catalysed by acetyl-CoA acyltransferase: HYN56_23325.
Step 13: Decanoyl-CoA => trans-Dec-2-enoyl-CoA. Decanoyl-CoA + FAD <=> trans-Dec-2-enoyl-CoA + FADH2 (R04754, EC 1.3.3.6). Catalysed by acyl-CoA oxidase: HYN56_15065.
Step 14: trans-Dec-2-enoyl-CoA <=> (S)-Hydroxydecanoyl-CoA. Reaction R04744. No gene is listed for this step.
Step 15: (S)-Hydroxydecanoyl-CoA <=> 3-Oxodecanoyl-CoA. (S)-Hydroxydecanoyl-CoA + NAD+ <=> 3-Oxodecanoyl-CoA + NADH + H+ (R04743, EC 1.1.1.35). Catalysed by 3-hydroxyacyl-CoA dehydrogenase: HYN56_23315.
Step 16: 3-Oxodecanoyl-CoA <=> Octanoyl-CoA + Acetyl-CoA. Octanoyl-CoA + Acetyl-CoA <=> CoA + 3-Oxodecanoyl-CoA (R03778, EC 2.3.1.16). Catalysed by acetyl-CoA acyltransferase: HYN56_23325.
Step 17: Octanoyl-CoA => trans-Oct-2-enoyl-CoA. Octanoyl-CoA + FAD <=> trans-Oct-2-enoyl-CoA + FADH2 (R03777, EC 1.3.3.6). Catalysed by acyl-CoA oxidase: HYN56_15065.
Step 18: trans-Oct-2-enoyl-CoA <=> (S)-3-Hydroxyoctanoyl-CoA. Reaction R04746. No gene is listed for this step.
Step 19: (S)-3-Hydroxyoctanoyl-CoA <=> 3-Oxooctanoyl-CoA. (S)-3-Hydroxyoctanoyl-CoA + NAD+ <=> 3-Oxooctanoyl-CoA + NADH + H+ (R04745, EC 1.1.1.35). Catalysed by 3-hydroxyacyl-CoA dehydrogenase: HYN56_23315.
Step 20: 3-Oxooctanoyl-CoA <=> Hexanoyl-CoA + Acetyl-CoA. Hexanoyl-CoA + Acetyl-CoA <=> CoA + 3-Oxooctanoyl-CoA (R04747, EC 2.3.1.16). Catalysed by acetyl-CoA acyltransferase: HYN56_23325.
Step 21: Hexanoyl-CoA => trans-Hex-2-enoyl-CoA. Hexanoyl-CoA + FAD <=> trans-Hex-2-enoyl-CoA + FADH2 (R04751, EC 1.3.3.6). Catalysed by acyl-CoA oxidase: HYN56_15065.
Step 22: trans-Hex-2-enoyl-CoA <=> (S)-Hydroxyhexanoyl-CoA. Reaction R04749. No gene is listed for this step.
Step 23: (S)-Hydroxyhexanoyl-CoA <=> 3-Oxohexanoyl-CoA. (S)-Hydroxyhexanoyl-CoA + NAD+ <=> 3-Oxohexanoyl-CoA + NADH + H+ (R04748, EC 1.1.1.35). Catalysed by 3-hydroxyacyl-CoA dehydrogenase: HYN56_23315.
Step 24: 3-Oxohexanoyl-CoA <=> Butanoyl-CoA + Acetyl-CoA. Acetyl-CoA + Butanoyl-CoA <=> CoA + 3-Oxohexanoyl-CoA (R01177, EC 2.3.1.16, 2.3.1.9). Catalysed by acetyl-CoA C-acetyltransferase: HYN56_15405, HYN56_22545; acetyl-CoA acyltransferase: HYN56_23325.
Step 25: Butanoyl-CoA => Crotonoyl-CoA. Butanoyl-CoA + FAD <=> FADH2 + Crotonoyl-CoA (R01175, EC 1.3.3.6). Catalysed by acyl-CoA oxidase: HYN56_15065.
Step 26: Crotonoyl-CoA <=> (S)-3-Hydroxybutanoyl-CoA. Reaction R03026. No gene is listed for this step.
Step 27: (S)-3-Hydroxybutanoyl-CoA <=> Acetoacetyl-CoA. (S)-3-Hydroxybutanoyl-CoA + NAD+ <=> Acetoacetyl-CoA + NADH + H+ (R01975, EC 1.1.1.35). Catalysed by 3-hydroxyacyl-CoA dehydrogenase: HYN56_23315.
Step 28: Acetoacetyl-CoA <=> Acetyl-CoA. 2 Acetyl-CoA <=> CoA + Acetoacetyl-CoA (R00238, EC 2.3.1.16, 2.3.1.9). Catalysed by acetyl-CoA C-acetyltransferase: HYN56_15405, HYN56_22545; acetyl-CoA acyltransferase: HYN56_23325.

Further reactions
Hexadecanoic acid <=> Palmitoyl-CoA. ATP + Hexadecanoic acid + CoA <=> AMP + Palmitoyl-CoA + Diphosphate (R01280, EC 6.2.1.3). Catalysed by long-chain-fatty-acid---CoA ligase: HYN56_23125.
Glutaryl-CoA => Crotonoyl-CoA. Glutaryl-CoA + FAD <=> FADH2 + Crotonoyl-CoA + CO2 (R02487, EC 1.3.8.6). Catalysed by glutaryl-CoA dehydrogenase: HYN56_06545.
Primary alcohol <=> Aldehyde. Primary alcohol + NAD+ <=> Aldehyde + NADH + H+ (R00623, EC 1.1.1.1). Catalysed by alcohol dehydrogenase, propanol-preferring: HYN56_16505, HYN56_17425.
Aldehyde <=> Fatty acid. Aldehyde + NAD+ + H2O <=> Fatty acid + NADH + H+ (R00631, EC 1.2.1.3). Catalysed by aldehyde dehydrogenase (NAD+): HYN56_08515, HYN56_23060.

Name of this pathway: Fatty acid degradation - Flavobacterium crocinum
KEGG pathway fcr00071
Class: Metabolism > Lipid metabolism

Modules complete in this genome
beta-Oxidation, acyl-CoA synthesis (M00086)
